AMP biosynthesis via de novo pathway in Mycetohabitans endofungorum

Class: Purine metabolism. Proteins placed by automatic annotation (unreviewed entries).

Sub-pathway: AMP from IMP
Step 1 of 2: adenylosuccinate synthase (EC 6.3.4.4). Genes: purA (B0O95_10443, A0A2P5KBK1)
  IMP + L-aspartate + GTP = N(6)-(1,2-dicarboxyethyl)-AMP + GDP + phosphate + 2 H(+) [RHEA:15753]
Step 2 of 2: adenylosuccinate lyase (EC 4.3.2.2). Genes: B0O95_10888 (A0A2P5K9M4)
  (2S)-2-[5-amino-1-(5-phospho-beta-D-ribosyl)imidazole-4-carboxamido]succinate = 5-amino-1-(5-phospho-beta-D-ribosyl)imidazole-4-carboxamide + fumarate [RHEA:23920]
  N(6)-(1,2-dicarboxyethyl)-AMP = fumarate + AMP [RHEA:16853]
